Organism: Mus musculus (translated from human by orthology)
Modification: phosphorylation
Evidence: text mining, prediction, high-throughput screens or automatic expansion of pathway diagrams; not curated as such by hand; the effect may be indirect

Proteins and sites reported downstream:
1. Tp53: Ser18 [REACH; PMID 11890931]; Ser389 [REACH; PMID 11890931]
2. Trp53: Ser18 [REACH; PMID 11890931]

Upstream protein: Slc38a5
Protein name: Sodium-coupled neutral amino acid transporter 5